Organism: Spirosoma foliorum. Proteins placed by automatic annotation (unreviewed entries).

Sub-pathway: D-xylulose 5-phosphate from L-arabinose (bacterial route)
Step 1 of 3: L-arabinose isomerase (EC 5.3.1.4). Genes: araA (H3H32_05000, A0A7G5GZL7)
  beta-L-arabinopyranose = L-ribulose [RHEA:14821]
Step 2 of 3: ribulokinase (EC 2.7.1.16). Genes: araB (H3H32_05005, A0A7G5GZL8)
  L-ribulose + ATP = L-ribulose 5-phosphate + ADP + H(+) [RHEA:22072]
  D-ribulose + ATP = D-ribulose 5-phosphate + ADP + H(+) [RHEA:17601]

Pathway: L-arabinose degradation via L-ribulose (carbohydrate degradation) in Spirosoma foliorum.
